Organism: Phyllostachys edulis
Source: MapMan bin assignment (PLAZA 5.0)

Genes assigned to this bin (6):
PH02Gene32441, PH02Gene08240, PH02Gene30028, PH02Gene31957, PH02Gene20690, PH02Gene47672

MapMan bin: Protein biosynthesis > ribosome biogenesis > large ribosomal subunit (LSU) > LSU proteome > component RPL11
Identifier: 17.1.2.1.11
Parent bin: Protein biosynthesis > ribosome biogenesis > large ribosomal subunit (LSU) > LSU proteome
